Organism: Flavobacterium fluvii. Proteins placed by automatic annotation (unreviewed entries).

Sub-pathway: phenylpyruvate from prephenate
Step 1 of 1: prephenate dehydratase (EC 4.2.1.51). Genes: SAMN05443549_10138 (A0A1M5DR24)
  prephenate + H(+) = 3-phenylpyruvate + CO2 + H2O [RHEA:21648]

Pathway: L-phenylalanine biosynthesis (amino-acid biosynthesis) in Flavobacterium fluvii.
